Organism: Drosophila melanogaster

Inferred computationally, by protein orthology, from the curated human pathway; names of forms and residue numbers follow that pathway's proteins.

Steps in order:

Step 1: HIF-alpha translocates from cytosol to nucleus
Reaction: sima(1-870) [cytosol] => sima(1-870) [nucleoplasm]
References, PMID: 9822602, 18187047, 21479871, 19788888
Followed by: step 2

Step 2: HIF-alpha binds ARNT (HIF1-beta) forming HIF-alpha:ARNT
Reaction: sima(1-870) + tgo(2-789) => HIF
Compartment: nucleoplasm
Where:
  HIF = complex of sima(1-870), tgo(2-789)
References, PMID: 8663540, 9000051, 24613356, 21479871, 9840812, 14668441, 9079689, 7539918, 26160453
Followed by: step 3

Step 3: Formation of HIF:CBP:p300 complex at promoters
Reaction: HIF + nej(1-2442) + nej(2-2414) + DNA => HIF:CBP:p300
Compartment: nucleoplasm
Where:
  HIF:CBP:p300 = complex of HIF, nej(1-2442), nej(2-2414), DNA
References, PMID: 11959977, 9822602, 11063749, 10202154, 11959990, 17804822, 9632793

Genes (3): nej, sima, tgo

Name of the pathway: Regulation of gene expression by Hypoxia-inducible Factor
Reactome R-DME-1234158

Part of: Cellular response to hypoxia

References, PMID: 8663540, 11959977, 11959990, 9840812, 19788888, 7539918, 9822602, 11063749, 9000051, 10202154, 18187047, 14668441, 9632793